Pentose phosphate pathway in Legionella parisiensis

Class: Carbohydrate degradation. Proteins placed by automatic annotation (unreviewed entries).

Sub-pathway: D-ribose 5-phosphate from D-ribulose 5-phosphate (non-oxidative stage)
Step 1 of 1: ribose-5-phosphate isomerase (EC 5.3.1.6). Genes: rpiA (lpari_02401, A0A1E5JQ06)
  aldehydo-D-ribose 5-phosphate = D-ribulose 5-phosphate [RHEA:14657]

Sub-pathway: D-ribulose 5-phosphate from D-glucose 6-phosphate (oxidative stage)
Step 1 of 3: glucose-6-phosphate dehydrogenase (NADP(+)) (EC 1.1.1.49); glucose-6-phosphate dehydrogenase [NAD(P)(+)] (EC 1.1.1.363). Genes: zwf (lpari_01381, A0A1E5JST2)
  D-glucose 6-phosphate + NADP(+) = 6-phospho-D-glucono-1,5-lactone + NADPH + H(+) [RHEA:15841]
Step 2 of 3: 6-phosphogluconolactonase (EC 3.1.1.31). Genes: pgl (lpari_01380, A0A1E5JSU9)
  6-phospho-D-glucono-1,5-lactone + H2O = 6-phospho-D-gluconate + H(+) [RHEA:12556]
